Proline degradation in Kinneretia DAIF2

Genome GCF_015624425.1 (Betaproteobacteria); 1 of 2 orthologous groups present.

- AdhE, Succinate-semialdehyde dehydrogenase (COG1012; EC 1.2.1.16): G8A07_RS00320 (WP_195797522.1, 527 aa), G8A07_RS01380 (WP_195795355.1, 508 aa), G8A07_RS04280 (WP_195795862.1, 479 aa), G8A07_RS09075 (WP_195796693.1, 495 aa), G8A07_RS16360 (WP_195793096.1, 497 aa), G8A07_RS18625 (WP_195793492.1, 688 aa), G8A07_RS20195 (WP_195793764.1, 503 aa), G8A07_RS21795 (WP_195794051.1, 470 aa), G8A07_RS25060 (WP_195794623.1, 501 aa), G8A07_RS25140 (WP_195794639.1, 486 aa)
Not found in this genome: PutA (COG0506)
